Organism: Arabidopsis thaliana
Source: MapMan bin assignment (MapMan store resource 532)

Subgroup 1 (352):
AIRP2, ARI1, ARI10, ARI11, ARI12, ARI13, ARI14, ARI15, ARI16, ARI2, ARI3, ARI4, ARI5, ARI7, ARI8, ARI9, AT1G02610, AT1G03365, AT1G04360, AT1G12760, AT1G13195, AT1G14200, AT1G14260, AT1G15625, AT1G17145,
AT1G17970, AT1G18470, AT1G18910, AT1G19310, AT1G20823, AT1G23030, AT1G23980, AT1G24330, AT1G24440, AT1G26800, AT1G32530, AT1G33480, AT1G35330, AT1G36950, AT1G45180, AT1G49200, AT1G49210, AT1G49220, AT1G49230, AT1G53190, AT1G53820, AT1G55530, AT1G63170, AT1G63840, AT1G66620,
AT1G66630, AT1G66650, AT1G66660, AT1G67530, AT1G67800, AT1G68070, AT1G68820, AT1G68940, AT1G69330, AT1G70650, AT1G71020, AT1G72200, AT1G72220, AT1G73760, AT1G73950, AT1G74370, AT1G74410, AT1G74770, AT1G74870, AT1G74990, AT1G78420, AT1G80400, AT2G01275, AT2G02960, AT2G15260,
AT2G19610, AT2G20030, AT2G20650, AT2G21420, AT2G23780, AT2G25360, AT2G25370, AT2G25410, AT2G26130, AT2G26135, AT2G27940, AT2G34000, AT2G34990, AT2G35330, AT2G35420, AT2G35910, AT2G37150, AT2G41980, AT2G42030, AT2G42350, AT2G42360, AT2G44410, AT2G46160, AT2G46493, AT2G46494,
AT2G46495, AT2G47090, AT2G47560, AT3G02840, AT3G03550, AT3G05545, AT3G06330, AT3G09760, AT3G10910, AT3G13430, AT3G13672, AT3G14250, AT3G14320, AT3G15070, AT3G18930, AT3G19910, AT3G19950, AT3G20395, AT3G29270, AT3G43750, AT3G45460, AT3G45470, AT3G45480, AT3G45510, AT3G45540,
AT3G45555, AT3G45570, AT3G45580, AT3G47160, AT3G47180, AT3G47550, AT3G48030, AT3G48070, AT3G49810, AT3G53690, AT3G54790, AT3G56580, AT3G58030, AT3G61180, AT3G61550, AT3G61790, AT3G62240, AT3G62970, AT4G00070, AT4G00305, AT4G01020, AT4G03000, AT4G09100, AT4G09110, AT4G09120,
AT4G09130, AT4G10150, AT4G10160, AT4G11680, AT4G13490, AT4G15975, AT4G17920, AT4G19670, AT4G24015, AT4G26400, AT4G26580, AT4G27880, AT4G28370, AT4G28890, AT4G30400, AT4G31450, AT4G32600, AT4G33565, AT4G35840, AT4G36550, AT4G36860, AT4G40070, AT5G01880, AT5G01980, AT5G03180,
AT5G05280, AT5G06490, AT5G09800, AT5G10370, AT5G10650, AT5G17600, AT5G18650, AT5G18760, AT5G22920, AT5G24870, AT5G25560, AT5G37490, AT5G37560, AT5G37870, AT5G37890, AT5G37910, AT5G37930, AT5G38070, AT5G40140, AT5G40250, AT5G41400, AT5G42200, AT5G42940, AT5G43420, AT5G46650,
AT5G52140, AT5G53110, AT5G53360, AT5G55970, AT5G57750, AT5G58787, AT5G60250, AT5G60580, AT5G62460, AT5G62560, AT5G62800, AT5G62910, AT5G65920, AT5G66070, AT5G67340, ATCRT1, ATL15, ATL1F, ATL2, ATL3, ATL4, ATL43, ATL4H, ATL5, ATL6,
ATL8, ATL9, ATUBC2-1, BB, BRG1, BRG2, BRG3, BRH1, BRIZ1, BRIZ2, BTS, CHIP, CIP8, CMPG1, CMPG2, CNI1, DA1, DAL1, DAR2, DAR3, DAR4, DAR5, DAR6, DAR7, HUB1,
HUB2, KAK, LOG2, LUL1, LUL2, LUL3, LUL4, MBR1, MBR2, MEE16, MMZ1, MMZ2, MMZ3, NHL8, NIP2, PIT1, PUB12, PUB13, PUB14, PUB17, PUB18, PUB19, PUB22, PUB23, PUB24,
PUB25, PUB26, PUB29, PUB38, PUB39, PUB4, PUB43, PUB45, PUB9, RDUF1, RDUF2, RFI2, RGLG1, RGLG2, RGLG3, RGLG4, RHA1A, RHA1B, RHA3A, RHA3B, RHC1A, RHC2A, RIE1, RIN2, RIN3,
RING, RING1, RMA1, RMA2, RMA3, SAUL1, SAUR21, SINAT2, SPL2, UBA 2, UBA1, UBC1, UBC13, UBC14, UBC16, UBC17, UBC18, UBC2, UBC22, UBC27, UBC3, UBC32, UBC33, UBC34, UBC35,
UBC36, UBC4, UBC5, UBC6, UBC7, UBQ10, UBQ11, UBQ12, UBQ13, UBQ14, UBQ3, UBQ4, UBQ8, UBQ9, UEV1D-4, UPL1, UPL2, UPL4, UPL5, UPL6, UPL7, XBAT31, XBAT32, XBAT33, XBAT34,
XBAT35, ZCF61

SUMO (17):
- AT1G08910 (zinc ion binding protein)
- AT1G68185 (Ubiquitin-like superfamily protein)
- AT5G41580 (RING/U-box superfamily protein)
- AT5G48700 (Ubiquitin-like superfamily protein)
- AT5G48710 (Ubiquitin-like superfamily protein)
- AT5G55855 (Ubiquitin-like superfamily protein)
- AT5G55856 (Ubiquitin-like superfamily protein)
- HPY2 (RING/U-box superfamily protein)
- SAE1A (SUMO-activating enzyme 1A)
- SAE1B
- SAE2 (SUMO-activating enzyme 2)
- SCE1 (sumo conjugation enzyme 1)
- SIZ1 (DNA-binding protein with MIZ/SP-RING zinc finger, PHD-finger and SAP domain-containing protein)
- SUMO1 (small ubiquitin-like modifier 1)
- SUMO2 (small ubiquitin-like modifier 2)
- SUMO3 (small ubiquitin-like modifier 3)
- SUMO5 (small ubiquitinrelated modifier 5)

RUB/NEDD8 (10):
- AT2G18600 (Ubiquitin-conjugating enzyme family protein)
- AT3G12760 (defective in cullin neddylation protein)
- AT3G42830 (RING/U-box superfamily protein)
- AXL (AXR1-like protein)
- AXR1 (NAD(P)-binding Rossmann-fold superfamily protein)
- ECR1 (E1 C-terminal related 1)
- RBX1 (RING-box 1)
- RCE1 (RUB1 conjugating enzyme 1)
- RUB1 (uncharacterized protein)
- UBQ7 (ubiquitin 7)

HUB (2):
- AT3G45180 (Ubiquitin-like superfamily protein)
- UBL5 (ubiquitin-like protein 5)

MUB (14):
ATGP4, MUB1, MUB2, MUB4, MUB5, MUB6, UBC10, UBC11, UBC12, UBC28, UBC29, UBC30, UBC8, UBC9

UFM (5):
CCP2, AT1G05350, AT4G27120, AT1G27530, AT3G46220

URM (2):
- AT2G45695 (Ubiquitin related modifier 1)
- AT3G61113 (Ubiquitin related modifier 1)

Cullin-based ubiquitylation complexes (145):
AT1G55590 VFB2 NPY4 AT4G04090 AT3G07870 NPY2 AT1G23770 AT1G67190 CUL1 SPA1 SKIP16 SKIP1 SK9 AT4G00893 FBS2 SK20 BT2 VFB3 CUL3B FBP7 SK7 BPM6 AT3G49970 AT5G45360 AT2G44735
SK14 SPA2 AT2G41170 AT1G55760 BPM5 EDL3 AUF1 BT3 AT1G43140 AT5G63520 CUL2 ASG2 SK16 AT1G01640 RBX1 SK21 AT4G18380 DDB1B AT3G16210 SK11 ENP VFB1 AT1G21780 AT1G51550 SKIP2
AT2G17020 CUL4 EDL2 DDB1A DET1 POB1 SKIP4 AT2G40450 BPM3 AT4G30640 AT2G26850 AT5G01720 AT2G20330 AT3G18720 SK10 AT2G32560 AT3G19850 FBL17 SKP2A SK8 FBS4 SKIP5 AT3G45620 AT2G36370 AT5G46170
SK4 AT1G23780 AT1G13570 SK12 NPY3 SK3 MEO AT1G55000 AUF2 BPM2 AT1G50280 LRB1 BT4 COP1 AT1G10780 SK18 AT5G49610 BT1 FBS1 AT4G12382 HWS AT1G70360 AT3G56230 SK5 AT1G30200
AT3G06240 EDL1 FBW2 BT5 AT5G27920 SPA3 BPM1 AT5G48800 CAND1 CUL3 AT5G15710 AT3G56470 FUS9 SKP1 AT2G05330 AT4G10660 AT3G23880 AT4G12370 AT5G52880 AT1G57790 SK15 AT4G38480 BPM4 AT4G35140 AT5G39250
SK19 AT1G49360 AT1G03010 SPA4 AT5G42190 AT5G67385 AT1G33530 SKP2B AT4G10695 SK6 AT5G67140 AT3G42830 FBS3 NPY5 SETH6 AT4G08455 LRB3 AT5G48510 UFO SK13

MapMan bin: Protein homeostasis > ubiquitin-proteasome system > ubiquitin-fold protein conjugation
Identifier: 19.2.2
Parent bin: Protein homeostasis > ubiquitin-proteasome system
Child terms with annotated genes: Protein homeostasis > ubiquitin-proteasome system > ubiquitin-fold protein conjugation > ubiquitin conjugation (ubiquitylation) (352); Protein homeostasis > ubiquitin-proteasome system > ubiquitin-fold protein conjugation > SUMO conjugation (sumoylation) (17); Protein homeostasis > ubiquitin-proteasome system > ubiquitin-fold protein conjugation > RUB/NEDD8 conjugation (neddylation) (10); Protein homeostasis > ubiquitin-proteasome system > ubiquitin-fold protein conjugation > HUB conjugation (2); Protein homeostasis > ubiquitin-proteasome system > ubiquitin-fold protein conjugation > MUB conjugation (14); Protein homeostasis > ubiquitin-proteasome system > ubiquitin-fold protein conjugation > UFM conjugation (5); Protein homeostasis > ubiquitin-proteasome system > ubiquitin-fold protein conjugation > URM conjugation (2); Protein homeostasis > ubiquitin-proteasome system > ubiquitin-fold protein conjugation > Cullin-based ubiquitylation complexes (145)
